One subsystem of AGORA2 Bacillus megaterium DSM319, a genome-scale metabolic model of Bacillus megaterium DSM319, version 2.01: 21 reactions and 15 genes.

reaction | equation | compartment | EC | gene rule | PMID
Carbamoyl-Phosphate Synthase (Glutamine-Hydrolysing) | 2 ATP + L-glutamine + H2O + Bicarbonate → 2 ADP + Carbamoyl phosphate + L-glutamate + 2 H+ + phosphate | cytosol | 6.3.5.5 | 592022.4.4237_1.peg or 592022.4.4238_4.peg or 592022.4.592_4.peg or 592022.4.593_1.peg | -
aspartate carbamoyltransferase | L-aspartate + Carbamoyl phosphate → N-Carbamoyl-L-aspartate + H+ + phosphate | cytosol | 2.1.3.2 | 592022.4.4240_5.peg | -
Dihydroorotase | (S)-dihydroorotate + H2O ⇌ N-Carbamoyl-L-aspartate + H+ | cytosol | 3.5.2.3 | 592022.4.4239_6.peg | -
CTP Synthase (Glutamine) | ATP + L-glutamine + H2O + UTP → ADP + CTP + L-glutamate + 2 H+ + phosphate | cytosol | 6.3.4.2 | 592022.4.5143_19.peg | -
Orotidine-5-phosphate pyrophosphate phosphoribosyltransferase | Orotate + 5-Phospho-alpha-D-ribose 1-diphosphate → Orotidine 5-phosphate + Diphosphate | cytosol | 2.4.2.10 | 592022.4.4233_13.peg | -
Orotidine-5-Phosphate Decarboxylase | H+ + Orotidine 5-phosphate → CO2 + UMP | cytosol | 4.1.1.23 | 592022.4.4234_14.peg | -
Uridine Kinase (ATP:Uridine) | ATP + Uridine → ADP + H+ + UMP | cytosol | 2.7.1.213, 2.7.1.48 | g.2568.peg.3444 | -
cytidine kinase (dCTP:Cytidine) | Cytidine + dCTP → CMP + dCDP + H+ | cytosol | 2.7.1.48 | g.2568.peg.3444 | -
cytidine kinase (dUTP:Cytidine) | Cytidine + dUTP → CMP + dUDP + H+ | cytosol | 2.7.1.48 | g.2568.peg.3444 | -
cytidine kinase (dATP:Cytidine) | Cytidine + dATP → CMP + dADP + H+ | cytosol | 2.7.1.48 | g.2568.peg.3444 | -
cytidine kinase (dGTP:Cytidine) | Cytidine + dGTP → CMP + dGDP + H+ | cytosol | 2.7.1.48 | g.2568.peg.3444 | -
cytidine kinase (dTTP:Cytidine) | Cytidine + dTTP → CMP + dTDP + H+ | cytosol | 2.7.1.48 | g.2568.peg.3444 | -
uridine kinase (GTP:Uridine) | GTP + Uridine → GDP + H+ + UMP | cytosol | 2.7.1.48 | g.2568.peg.3444 | -
uridine kinase (ITP:Uridine) | ITP(3-) + Uridine → H+ + IDP(3-) + UMP | cytosol | 2.7.1.48 | g.2568.peg.3444 | -
uridine kinase (UTP:Uridine) | Uridine + UTP → H+ + UDP + UMP | cytosol | 2.7.1.48 | g.2568.peg.3444 | -
uridine kinase (dCTP:Uridine) | dCTP + Uridine → dCDP + H+ + UMP | cytosol | 2.7.1.48 | g.2568.peg.3444 | -
uridine kinase (dUTP:Uridine) | dUTP + Uridine → dUDP + H+ + UMP | cytosol | 2.7.1.48 | g.2568.peg.3444 | -
uridine kinase (dATP:Uridine) | dATP + Uridine → dADP + H+ + UMP | cytosol | 2.7.1.48 | g.2568.peg.3444 | -
uridine kinase (dGTP:Uridine) | dGTP + Uridine → dGDP + H+ + UMP | cytosol | 2.7.1.48 | g.2568.peg.3444 | -
uridine kinase (dTTP:Uridine) | dTTP + Uridine → dTDP + H+ + UMP | cytosol | 2.7.1.48 | g.2568.peg.3444 | -
yUMP synthetase | alpha-D-Ribose 5-phosphate + uracil ⇌ H2O + Pseudouridine 5-phosphate | cytosol | 4.2.1.70 | (g.2568.peg.3072 and g.2568.peg.164) or unknown genes and g.2568.peg.4125 and g.2568.peg.3812 and g.2568.peg.3304 and unknown gene) | -

Subsystem: Pyrimidine synthesis